MapMan bin: Protein biosynthesis > translation initiation > pre-initiation complex (PIC) > eIF2B eIF2-GDP recycling complex > eIF2B-epsilon
Species: Arabidopsis thaliana
Database: MapMan bin assignment (Mercator4 X4, Ensembl Plants 39)
Identifier: 17.3.1.5.5
Parent bin: Protein biosynthesis > translation initiation > pre-initiation complex (PIC) > eIF2B eIF2-GDP recycling complex

Genes assigned to this bin (3):
- AT2G34970 (Trimeric LpxA-like enzyme)
- AT3G02270 (Trimeric LpxA-like enzyme)
- AT4G18300 (Trimeric LpxA-like enzyme)
